AGORA2 Clostridiales incertae sedis nov ERR1022334: Exchange/demand reaction
Organism: Clostridiales incertae sedis nov ERR1022334
79 reactions and 98 genes.

reaction | equation | compartment | EC | gene rule | PMID
DM_atp_c_: Demand for ATP, Cytosolic | ATP + H2O → ADP + H+ + phosphate | cytosol | - | - | -
dreplication: DNA replication | → DNA replication | cytosol | - | Clostridiales_incertae_sedis_nov_ERR1022334.RAST.CDS.945 or Clostridiales_incertae_sedis_nov_ERR1022334.RAST.CDS.2467 or (Clostridiales_incertae_sedis_nov_ERR1022334.RAST.CDS.1866 and Clostridiales_incertae_sedis_nov_ERR1022334.RAST.CDS.1006 and Clostridiales_incertae_sedis_nov_ERR1022334.RAST.CDS.1867 and Clostridiales_incertae_sedis_nov_ERR1022334.RAST.CDS.1589 and Clostridiales_incertae_sedis_nov_ERR1022334.RAST.CDS.1509 and Clostridiales_incertae_sedis_nov_ERR1022334.RAST.CDS.1869 and Clostridiales_incertae_sedis_nov_ERR1022334.RAST.CDS.2169 and (Clostridiales_incertae_sedis_nov_ERR1022334.RAST.CDS.1244 or Clostridiales_incertae_sedis_nov_ERR1022334.RAST.CDS.1731) and Clostridiales_incertae_sedis_nov_ERR1022334.RAST.CDS.483 and Clostridiales_incertae_sedis_nov_ERR1022334.RAST.CDS.1498 and (Clostridiales_incertae_sedis_nov_ERR1022334.RAST.CDS.1885 or Clostridiales_incertae_sedis_nov_ERR1022334.RAST.CDS.2510 or Clostridiales_incertae_sedis_nov_ERR1022334.RAST.CDS.1570) and Clostridiales_incertae_sedis_nov_ERR1022334.RAST.CDS.1789 and Clostridiales_incertae_sedis_nov_ERR1022334.RAST.CDS.1486 and Clostridiales_incertae_sedis_nov_ERR1022334.RAST.CDS.1870 and Clostridiales_incertae_sedis_nov_ERR1022334.RAST.CDS.482) | -
pbiosynthesis: Protein biosynthesis | → Protein biosynthesis | cytosol | - | Clostridiales_incertae_sedis_nov_ERR1022334.RAST.CDS.1606 or (Clostridiales_incertae_sedis_nov_ERR1022334.RAST.CDS.2273 and Clostridiales_incertae_sedis_nov_ERR1022334.RAST.CDS.1912 and Clostridiales_incertae_sedis_nov_ERR1022334.RAST.CDS.328 and Clostridiales_incertae_sedis_nov_ERR1022334.RAST.CDS.2283 and Clostridiales_incertae_sedis_nov_ERR1022334.RAST.CDS.813 and Clostridiales_incertae_sedis_nov_ERR1022334.RAST.CDS.816 and Clostridiales_incertae_sedis_nov_ERR1022334.RAST.CDS.2295 and Clostridiales_incertae_sedis_nov_ERR1022334.RAST.CDS.2294 and Clostridiales_incertae_sedis_nov_ERR1022334.RAST.CDS.2270 and Clostridiales_incertae_sedis_nov_ERR1022334.RAST.CDS.2275 and Clostridiales_incertae_sedis_nov_ERR1022334.RAST.CDS.1033 and Clostridiales_incertae_sedis_nov_ERR1022334.RAST.CDS.763 and Clostridiales_incertae_sedis_nov_ERR1022334.RAST.CDS.2298 and Clostridiales_incertae_sedis_nov_ERR1022334.RAST.CDS.1605 and Clostridiales_incertae_sedis_nov_ERR1022334.RAST.CDS.455 and Clostridiales_incertae_sedis_nov_ERR1022334.RAST.CDS.1439 and Clostridiales_incertae_sedis_nov_ERR1022334.RAST.CDS.899 and Clostridiales_incertae_sedis_nov_ERR1022334.RAST.CDS.2286 and Clostridiales_incertae_sedis_nov_ERR1022334.RAST.CDS.1552 and Clostridiales_incertae_sedis_nov_ERR1022334.RAST.CDS.1892 and Clostridiales_incertae_sedis_nov_ERR1022334.RAST.CDS.2272 and Clostridiales_incertae_sedis_nov_ERR1022334.RAST.CDS.1904 and Clostridiales_incertae_sedis_nov_ERR1022334.RAST.CDS.1366 and Clostridiales_incertae_sedis_nov_ERR1022334.RAST.CDS.2300 and Clostridiales_incertae_sedis_nov_ERR1022334.RAST.CDS.2282 and Clostridiales_incertae_sedis_nov_ERR1022334.RAST.CDS.1871 and Clostridiales_incertae_sedis_nov_ERR1022334.RAST.CDS.523 and Clostridiales_incertae_sedis_nov_ERR1022334.RAST.CDS.2287 and Clostridiales_incertae_sedis_nov_ERR1022334.RAST.CDS.2296 and Clostridiales_incertae_sedis_nov_ERR1022334.RAST.CDS.2281 and Clostridiales_incertae_sedis_nov_ERR1022334.RAST.CDS.1611 and Clostridiales_incertae_sedis_nov_ERR1022334.RAST.CDS.1612 and Clostridiales_incertae_sedis_nov_ERR1022334.RAST.CDS.910 and Clostridiales_incertae_sedis_nov_ERR1022334.RAST.CDS.2285 and Clostridiales_incertae_sedis_nov_ERR1022334.RAST.CDS.1453 and Clostridiales_incertae_sedis_nov_ERR1022334.RAST.CDS.2289 and Clostridiales_incertae_sedis_nov_ERR1022334.RAST.CDS.231 and Clostridiales_incertae_sedis_nov_ERR1022334.RAST.CDS.1567 and Clostridiales_incertae_sedis_nov_ERR1022334.RAST.CDS.2293 and Clostridiales_incertae_sedis_nov_ERR1022334.RAST.CDS.1600 and Clostridiales_incertae_sedis_nov_ERR1022334.RAST.CDS.2290 and Clostridiales_incertae_sedis_nov_ERR1022334.RAST.CDS.2297 and Clostridiales_incertae_sedis_nov_ERR1022334.RAST.CDS.2280 and Clostridiales_incertae_sedis_nov_ERR1022334.RAST.CDS.1913 and Clostridiales_incertae_sedis_nov_ERR1022334.RAST.CDS.504 and Clostridiales_incertae_sedis_nov_ERR1022334.RAST.CDS.1989 and Clostridiales_incertae_sedis_nov_ERR1022334.RAST.CDS.2291 and Clostridiales_incertae_sedis_nov_ERR1022334.RAST.CDS.2299 and Clostridiales_incertae_sedis_nov_ERR1022334.RAST.CDS.817 and Clostridiales_incertae_sedis_nov_ERR1022334.RAST.CDS.2274 and Clostridiales_incertae_sedis_nov_ERR1022334.RAST.CDS.1604 and Clostridiales_incertae_sedis_nov_ERR1022334.RAST.CDS.1864 and Clostridiales_incertae_sedis_nov_ERR1022334.RAST.CDS.1500 and Clostridiales_incertae_sedis_nov_ERR1022334.RAST.CDS.1884 and Clostridiales_incertae_sedis_nov_ERR1022334.RAST.CDS.1935 and Clostridiales_incertae_sedis_nov_ERR1022334.RAST.CDS.2372 and Clostridiales_incertae_sedis_nov_ERR1022334.RAST.CDS.1985 and Clostridiales_incertae_sedis_nov_ERR1022334.RAST.CDS.1365 and Clostridiales_incertae_sedis_nov_ERR1022334.RAST.CDS.988 and Clostridiales_incertae_sedis_nov_ERR1022334.RAST.CDS.1886 and Clostridiales_incertae_sedis_nov_ERR1022334.RAST.CDS.2288 and Clostridiales_incertae_sedis_nov_ERR1022334.RAST.CDS.1577 and Clostridiales_incertae_sedis_nov_ERR1022334.RAST.CDS.999 and Clostridiales_incertae_sedis_nov_ERR1022334.RAST.CDS.1990 and Clostridiales_incertae_sedis_nov_ERR1022334.RAST.CDS.2284 and Clostridiales_incertae_sedis_nov_ERR1022334.RAST.CDS.2292 and Clostridiales_incertae_sedis_nov_ERR1022334.RAST.CDS.898 and Clostridiales_incertae_sedis_nov_ERR1022334.RAST.CDS.494) or Clostridiales_incertae_sedis_nov_ERR1022334.RAST.CDS.2367 or Clostridiales_incertae_sedis_nov_ERR1022334.RAST.CDS.1603 | -
rtranscription: RNA transcription | → RNA transcription | cytosol | - | Clostridiales_incertae_sedis_nov_ERR1022334.RAST.CDS.1863 and Clostridiales_incertae_sedis_nov_ERR1022334.RAST.CDS.2476 and Clostridiales_incertae_sedis_nov_ERR1022334.RAST.CDS.946 and Clostridiales_incertae_sedis_nov_ERR1022334.RAST.CDS.1508 and (Clostridiales_incertae_sedis_nov_ERR1022334.RAST.CDS.1608 or Clostridiales_incertae_sedis_nov_ERR1022334.RAST.CDS.1607) and Clostridiales_incertae_sedis_nov_ERR1022334.RAST.CDS.2271 and (Clostridiales_incertae_sedis_nov_ERR1022334.RAST.CDS.1608 or Clostridiales_incertae_sedis_nov_ERR1022334.RAST.CDS.1607) | -
Boundary reactions, cytosol, leaves the system: teichuronic acid (GlcA + GalNac, 45 repeating unit).
Boundary reactions, extracellular space, both ways: 1,2-Diacyl-sn-glycerol (dioctadecanoyl, n-C18:0); 4-hydroxybenzoate; Acetate; Acetaldehyde; N-acetyl-D-glucosamine; D-alanine; L-alanine; Allantoin; S-Adenosyl-L-methionine; Arbutin; L-arginine; L-aspartate; Biotin; calcium(2+); Cadmium; Chloride; Carbon dioxide; Co2+; chromate; cytosine; Cu2+; L-cysteine; Ethanol; Fe2+; Fe3+; Folate; Formate; D-Fructose; galactitol; D-Glucosamine; D-glucose; L-glutamate; Reduced glutathione; proton; Water; Hg2+; L-histidine; L-isoleucine; potassium; L-leucine; L-lysine; Maltose; D-Mannose; L-methionine; magnesium; Mn2+; D-Mannitol; Sodium; Ammonium; nickel; O2; Ornithine; Lead; L-phenylalanine; Protoheme; hydrogenphosphate; (R)-Pantothenate; L-proline; Putrescine; Riboflavin; Salicin; D-glucitol; sulfate; Spermidine; Succinate; Sucrose; Thiamin; Trehalose; L-tryptophan; uracil; L-valine; Zinc.
Boundary reactions, cytosol, both ways: Produced biomass; Peptidoglycan polymer (n-1 subunits).

Genes: Clostridiales_incertae_sedis_nov_ERR1022334.RAST.CDS.945, Clostridiales_incertae_sedis_nov_ERR1022334.RAST.CDS.2467, Clostridiales_incertae_sedis_nov_ERR1022334.RAST.CDS.1866, Clostridiales_incertae_sedis_nov_ERR1022334.RAST.CDS.1006, Clostridiales_incertae_sedis_nov_ERR1022334.RAST.CDS.1867, Clostridiales_incertae_sedis_nov_ERR1022334.RAST.CDS.1589, Clostridiales_incertae_sedis_nov_ERR1022334.RAST.CDS.1509, Clostridiales_incertae_sedis_nov_ERR1022334.RAST.CDS.1869, Clostridiales_incertae_sedis_nov_ERR1022334.RAST.CDS.2169, Clostridiales_incertae_sedis_nov_ERR1022334.RAST.CDS.1244, Clostridiales_incertae_sedis_nov_ERR1022334.RAST.CDS.1731, Clostridiales_incertae_sedis_nov_ERR1022334.RAST.CDS.483, Clostridiales_incertae_sedis_nov_ERR1022334.RAST.CDS.1498, Clostridiales_incertae_sedis_nov_ERR1022334.RAST.CDS.1885, Clostridiales_incertae_sedis_nov_ERR1022334.RAST.CDS.2510, Clostridiales_incertae_sedis_nov_ERR1022334.RAST.CDS.1570, Clostridiales_incertae_sedis_nov_ERR1022334.RAST.CDS.1789, Clostridiales_incertae_sedis_nov_ERR1022334.RAST.CDS.1486, Clostridiales_incertae_sedis_nov_ERR1022334.RAST.CDS.1870, Clostridiales_incertae_sedis_nov_ERR1022334.RAST.CDS.482, Clostridiales_incertae_sedis_nov_ERR1022334.RAST.CDS.1606, Clostridiales_incertae_sedis_nov_ERR1022334.RAST.CDS.2273, Clostridiales_incertae_sedis_nov_ERR1022334.RAST.CDS.1912, Clostridiales_incertae_sedis_nov_ERR1022334.RAST.CDS.328, Clostridiales_incertae_sedis_nov_ERR1022334.RAST.CDS.2283, Clostridiales_incertae_sedis_nov_ERR1022334.RAST.CDS.813, Clostridiales_incertae_sedis_nov_ERR1022334.RAST.CDS.816, Clostridiales_incertae_sedis_nov_ERR1022334.RAST.CDS.2295, Clostridiales_incertae_sedis_nov_ERR1022334.RAST.CDS.2294, Clostridiales_incertae_sedis_nov_ERR1022334.RAST.CDS.2270, Clostridiales_incertae_sedis_nov_ERR1022334.RAST.CDS.2275, Clostridiales_incertae_sedis_nov_ERR1022334.RAST.CDS.1033, Clostridiales_incertae_sedis_nov_ERR1022334.RAST.CDS.763, Clostridiales_incertae_sedis_nov_ERR1022334.RAST.CDS.2298, Clostridiales_incertae_sedis_nov_ERR1022334.RAST.CDS.1605, Clostridiales_incertae_sedis_nov_ERR1022334.RAST.CDS.455, Clostridiales_incertae_sedis_nov_ERR1022334.RAST.CDS.1439, Clostridiales_incertae_sedis_nov_ERR1022334.RAST.CDS.899, Clostridiales_incertae_sedis_nov_ERR1022334.RAST.CDS.2286, Clostridiales_incertae_sedis_nov_ERR1022334.RAST.CDS.1552, Clostridiales_incertae_sedis_nov_ERR1022334.RAST.CDS.1892, Clostridiales_incertae_sedis_nov_ERR1022334.RAST.CDS.2272, Clostridiales_incertae_sedis_nov_ERR1022334.RAST.CDS.1904, Clostridiales_incertae_sedis_nov_ERR1022334.RAST.CDS.1366, Clostridiales_incertae_sedis_nov_ERR1022334.RAST.CDS.2300, Clostridiales_incertae_sedis_nov_ERR1022334.RAST.CDS.2282, Clostridiales_incertae_sedis_nov_ERR1022334.RAST.CDS.1871, Clostridiales_incertae_sedis_nov_ERR1022334.RAST.CDS.523, Clostridiales_incertae_sedis_nov_ERR1022334.RAST.CDS.2287, Clostridiales_incertae_sedis_nov_ERR1022334.RAST.CDS.2296, Clostridiales_incertae_sedis_nov_ERR1022334.RAST.CDS.2281, Clostridiales_incertae_sedis_nov_ERR1022334.RAST.CDS.1611, Clostridiales_incertae_sedis_nov_ERR1022334.RAST.CDS.1612, Clostridiales_incertae_sedis_nov_ERR1022334.RAST.CDS.910, Clostridiales_incertae_sedis_nov_ERR1022334.RAST.CDS.2285, Clostridiales_incertae_sedis_nov_ERR1022334.RAST.CDS.1453, Clostridiales_incertae_sedis_nov_ERR1022334.RAST.CDS.2289, Clostridiales_incertae_sedis_nov_ERR1022334.RAST.CDS.231, Clostridiales_incertae_sedis_nov_ERR1022334.RAST.CDS.1567, Clostridiales_incertae_sedis_nov_ERR1022334.RAST.CDS.2293, Clostridiales_incertae_sedis_nov_ERR1022334.RAST.CDS.1600, Clostridiales_incertae_sedis_nov_ERR1022334.RAST.CDS.2290, Clostridiales_incertae_sedis_nov_ERR1022334.RAST.CDS.2297, Clostridiales_incertae_sedis_nov_ERR1022334.RAST.CDS.2280, Clostridiales_incertae_sedis_nov_ERR1022334.RAST.CDS.1913, Clostridiales_incertae_sedis_nov_ERR1022334.RAST.CDS.504, Clostridiales_incertae_sedis_nov_ERR1022334.RAST.CDS.1989, Clostridiales_incertae_sedis_nov_ERR1022334.RAST.CDS.2291, Clostridiales_incertae_sedis_nov_ERR1022334.RAST.CDS.2299, Clostridiales_incertae_sedis_nov_ERR1022334.RAST.CDS.817, Clostridiales_incertae_sedis_nov_ERR1022334.RAST.CDS.2274, Clostridiales_incertae_sedis_nov_ERR1022334.RAST.CDS.1604, Clostridiales_incertae_sedis_nov_ERR1022334.RAST.CDS.1864, Clostridiales_incertae_sedis_nov_ERR1022334.RAST.CDS.1500, Clostridiales_incertae_sedis_nov_ERR1022334.RAST.CDS.1884, Clostridiales_incertae_sedis_nov_ERR1022334.RAST.CDS.1935, Clostridiales_incertae_sedis_nov_ERR1022334.RAST.CDS.2372, Clostridiales_incertae_sedis_nov_ERR1022334.RAST.CDS.1985, Clostridiales_incertae_sedis_nov_ERR1022334.RAST.CDS.1365, Clostridiales_incertae_sedis_nov_ERR1022334.RAST.CDS.988, Clostridiales_incertae_sedis_nov_ERR1022334.RAST.CDS.1886, Clostridiales_incertae_sedis_nov_ERR1022334.RAST.CDS.2288, Clostridiales_incertae_sedis_nov_ERR1022334.RAST.CDS.1577, Clostridiales_incertae_sedis_nov_ERR1022334.RAST.CDS.999, Clostridiales_incertae_sedis_nov_ERR1022334.RAST.CDS.1990, Clostridiales_incertae_sedis_nov_ERR1022334.RAST.CDS.2284, Clostridiales_incertae_sedis_nov_ERR1022334.RAST.CDS.2292, Clostridiales_incertae_sedis_nov_ERR1022334.RAST.CDS.898, Clostridiales_incertae_sedis_nov_ERR1022334.RAST.CDS.494, Clostridiales_incertae_sedis_nov_ERR1022334.RAST.CDS.2367, Clostridiales_incertae_sedis_nov_ERR1022334.RAST.CDS.1603, Clostridiales_incertae_sedis_nov_ERR1022334.RAST.CDS.1863, Clostridiales_incertae_sedis_nov_ERR1022334.RAST.CDS.2476, Clostridiales_incertae_sedis_nov_ERR1022334.RAST.CDS.946, Clostridiales_incertae_sedis_nov_ERR1022334.RAST.CDS.1508, Clostridiales_incertae_sedis_nov_ERR1022334.RAST.CDS.1608, Clostridiales_incertae_sedis_nov_ERR1022334.RAST.CDS.1607, Clostridiales_incertae_sedis_nov_ERR1022334.RAST.CDS.2271